A KEGG organism pathway
Organism: Pseudocercospora fijiensis (Eukaryotes > Fungi > Ascomycetes > Dothideomycetes)
The steps and any description are KEGG's general ones. This genome's genes are matched to them by orthology.

## Interactions and regulation (reference wiring, genes placed by orthology)
  MYCFIDRAFT_76524 [SEC13]/MYCFIDRAFT_29258 [SEC31] binds MYCFIDRAFT_133546 [SEC23]/MYCFIDRAFT_52028 [SEC24]/MYCFIDRAFT_544 [SEC24] and MYCFIDRAFT_55843 [SAR1].
  MYCFIDRAFT_156418 [ERO1LB] activates MYCFIDRAFT_57358 [PDIA1] group (MYCFIDRAFT_57358 [PDIA1], MYCFIDRAFT_124120 [PDIA6], MYCFIDRAFT_52408 [PDIA6], MYCFIDRAFT_51000 [EPS1]).
  MYCFIDRAFT_182689 [BCAP31] binds MYCFIDRAFT_126231 [SEC61A]/MYCFIDRAFT_45275 [SEC61G].
  MYCFIDRAFT_29594 [NSFL1C] binds MYCFIDRAFT_151730 [VCP].
  MYCFIDRAFT_79805 [NPLOC4] binds MYCFIDRAFT_151730 [VCP] and MYCFIDRAFT_197475 [UFD1].

## Genes
  MYCFIDRAFT_126231: hypothetical protein [K10956]
  MYCFIDRAFT_45275: hypothetical protein [K07342]
  MYCFIDRAFT_150515: hypothetical protein [K12275]
  MYCFIDRAFT_53431: hypothetical protein [K09540]
  MYCFIDRAFT_63137: hypothetical protein [K12666]
  MYCFIDRAFT_48623: hypothetical protein [K12667]
  MYCFIDRAFT_57812: hypothetical protein [K12668]
  MYCFIDRAFT_58906: hypothetical protein [K12669]
  MYCFIDRAFT_41372: hypothetical protein [K12670]
  MYCFIDRAFT_43711: hypothetical protein [K00730]
  MYCFIDRAFT_54813: glycosyltransferase family 66 protein [K07151; EC 2.4.99.18]
  MYCFIDRAFT_59272: glycoside hydrolase family 63 protein [K01228; EC 3.2.1.106]
  MYCFIDRAFT_83628: hypothetical protein [K09486]
  MYCFIDRAFT_70402: hypothetical protein [K09490; EC 5.6.1.10]
  MYCFIDRAFT_157768: hypothetical protein [K09523]
  MYCFIDRAFT_51100: hypothetical protein [K14002]
  MYCFIDRAFT_154747: glycoside hydrolase family 31 protein [K05546; EC 3.2.1.207]
  MYCFIDRAFT_85357: hypothetical protein [K08288]
  MYCFIDRAFT_50886: hypothetical protein [K08054]
  MYCFIDRAFT_117410: glycoside hydrolase family 47 protein [K01230; EC 3.2.1.113]
  MYCFIDRAFT_155976: glycoside hydrolase family 47 protein [K01230; EC 3.2.1.113]
  MYCFIDRAFT_187094: glycoside hydrolase family 47 protein [K01230; EC 3.2.1.113]
  MYCFIDRAFT_205017: glycoside hydrolase family 47 protein [K01230; EC 3.2.1.113]
  MYCFIDRAFT_35637: glycoside hydrolase family 47 protein [K01230; EC 3.2.1.113]
  MYCFIDRAFT_40680: glycoside hydrolase family 47 protein [K01230; EC 3.2.1.113]
  MYCFIDRAFT_43665: glycoside hydrolase family 47 protein [K01230; EC 3.2.1.113]
  MYCFIDRAFT_84358: glycoside hydrolase family 47 protein [K01230; EC 3.2.1.113]
  MYCFIDRAFT_204581: glycoside hydrolase family 47 protein [K23741; EC 3.2.1.209]
  MYCFIDRAFT_88410: glycoside hydrolase family 47 protein [K23741; EC 3.2.1.209]
  MYCFIDRAFT_162938: hypothetical protein [K10082]
  MYCFIDRAFT_140548: hypothetical protein [K10080]
  MYCFIDRAFT_55843: hypothetical protein [K07953; EC 3.6.5.-]
  MYCFIDRAFT_76524: hypothetical protein [K14004]
  MYCFIDRAFT_29258: hypothetical protein [K14005]
  MYCFIDRAFT_133546: hypothetical protein [K14006]
  MYCFIDRAFT_52028: hypothetical protein [K14007]
  MYCFIDRAFT_544: hypothetical protein [K14007]
  MYCFIDRAFT_140394: glycosyltransferase family 24 protein [K11718; EC 2.4.1.-]
  MYCFIDRAFT_57358: hypothetical protein [K09580; EC 5.3.4.1]
  MYCFIDRAFT_124120: hypothetical protein [K09584; EC 5.3.4.1]
  MYCFIDRAFT_52408: hypothetical protein [K09584; EC 5.3.4.1]
  MYCFIDRAFT_51000: hypothetical protein [K13996; EC 5.3.4.1]
  MYCFIDRAFT_156418: hypothetical protein [K10976; EC 1.8.4.-]
  MYCFIDRAFT_117370: hypothetical protein [K10088]
  MYCFIDRAFT_182689: hypothetical protein [K14009]
  MYCFIDRAFT_63709: hypothetical protein [K13989]
  MYCFIDRAFT_78731: hypothetical protein [K13989]
  MYCFIDRAFT_29594: hypothetical protein [K14012]
  MYCFIDRAFT_151730: hypothetical protein [K13525]
  MYCFIDRAFT_79805: hypothetical protein [K14015]
  MYCFIDRAFT_197475: hypothetical protein [K14016]
  MYCFIDRAFT_70986: hypothetical protein [K03283]
  MYCFIDRAFT_202249: hypothetical protein [K09503]
  MYCFIDRAFT_212267: hypothetical protein [K09503]
  MYCFIDRAFT_119745: hypothetical protein [K09518]
  MYCFIDRAFT_54840: hypothetical protein [K04079]
  MYCFIDRAFT_210635: hypothetical protein [K09562]
  MYCFIDRAFT_210223: hypothetical protein [K13993]
  MYCFIDRAFT_211664: hypothetical protein [K13993]
  MYCFIDRAFT_33809: OTU-like cysteine protease [K13719; EC 3.1.2.-]
  MYCFIDRAFT_33335: hypothetical protein [K14018]
  MYCFIDRAFT_119289: hypothetical protein [K10839]
  MYCFIDRAFT_164107: hypothetical protein [K04523]
  MYCFIDRAFT_109817: hypothetical protein [K01456; EC 3.5.1.52]
  MYCFIDRAFT_143453: hypothetical protein [K01456; EC 3.5.1.52]
  MYCFIDRAFT_214810: hypothetical protein [K10597; EC 2.3.2.27]
  MYCFIDRAFT_86541: hypothetical protein [K03237]
  MYCFIDRAFT_204562: hypothetical protein [K08852; EC 2.7.11.1, 3.1.26.-]
  MYCFIDRAFT_187077: hypothetical protein [K10661; EC 2.3.2.27]
  MYCFIDRAFT_5907: hypothetical protein [K10578; EC 2.3.2.23]
  MYCFIDRAFT_212736: hypothetical protein [K04554; EC 2.3.2.23]
  MYCFIDRAFT_64258: hypothetical protein [K10575; EC 2.3.2.23]
  MYCFIDRAFT_53660: hypothetical protein [K04555; EC 2.3.2.23]
  MYCFIDRAFT_212290: hypothetical protein [K14022]
  MYCFIDRAFT_209184: hypothetical protein [K10601; EC 2.3.2.27]
  MYCFIDRAFT_58989: hypothetical protein [K14026]
  MYCFIDRAFT_204781: hypothetical protein [K09561; EC 2.3.2.27]
  MYCFIDRAFT_86484: hypothetical protein [K06689; EC 2.3.2.23]
  MYCFIDRAFT_88404: hypothetical protein [K03868; EC 2.3.2.32]
  MYCFIDRAFT_53521: hypothetical protein [K03347]
  MYCFIDRAFT_56437: hypothetical protein [K03094]

This pathway is Protein processing in endoplasmic reticulum - Pseudocercospora fijiensis.
KEGG pathway pfj04141
Class: Genetic Information Processing > Folding, sorting and degradation
